Succinyl-CoA degradation in Fusarium duplospermum

Class: Ketone metabolism. Proteins placed by automatic annotation (unreviewed entries).

Sub-pathway: acetoacetyl-CoA from succinyl-CoA
Step 1 of 1: 3-oxoacid CoA-transferase (EC 2.8.3.5). Genes: CEP54_005925 (A0A428Q9V3), CEP54_001173 (A0A428R2P1), CEP54_000260 (A0A428R853)
  a 3-oxo acid + succinyl-CoA = a 3-oxoacyl-CoA + succinate [RHEA:24564]
